Cholesterol metabolism in Bubalus bubalis

Class: Steroid metabolism. Proteins placed by automatic annotation (unreviewed entries).

Member: cholesterol monooxygenase (side-chain-cleaving) (EC 1.14.15.6). Genes: p450scc (Q1RP90)
  2 reduced [adrenodoxin] + cholesterol + O2 + 2 H(+) = (22R)-hydroxycholesterol + 2 oxidized [adrenodoxin] + H2O [RHEA:34335]
  (20R,22R)-20,22-dihydroxycholesterol + 2 reduced [adrenodoxin] + O2 + 2 H(+) = 4-methylpentanal + pregnenolone + 2 oxidized [adrenodoxin] + 2 H2O [RHEA:34343]
  6 reduced [adrenodoxin] + cholesterol + 3 O2 + 6 H(+) = 4-methylpentanal + pregnenolone + 6 oxidized [adrenodoxin] + 4 H2O [RHEA:35739]
